Methylglyoxal Metabolism in Microbulbifer agarilyticus GP101
Subsystem of EMBL GEMs Microbulbifer agarilyticus GP101, a genome-scale metabolic model of Microbulbifer agarilyticus GP101. It holds 4 reactions and 7 genes.
The model file names no subsystems; reactions are grouped by the subsystem or pathway that their identifiers have in BiGG, VMH, KEGG or MetaCyc, so a group may be only a fragment of its pathway.

- Dihydroxyacetone phosphate => Methylglyoxal + Phosphate in the cytosol. Methylglyoxal synthase (EC 4.2.3.3), encoded by WP_077406384.1 (can also be spontaneous).
- H+ + Methylglyoxal + NADPH => Acetol + NADP+ in the cytosol. Aldose reductase (methylglyoxal) (EC 1.1.1.-), encoded by WP_077406110.1 or WP_077408366.1.
- Reduced glutathione + Methylglyoxal => (R)-S-Lactoylglutathione in the cytosol. Lactoylglutathione lyase (EC 4.4.1.5), encoded by WP_077399956.1 or WP_077404404.1.
- H2O + (R)-S-Lactoylglutathione => Reduced glutathione + H+ + D-Lactate in the cytosol. Hydroxyacylglutathione hydrolase (EC 3.1.2.6), encoded by WP_077402638.1 or WP_077402685.1.

Genes: WP_077406110.1, WP_077408366.1, WP_077402638.1, WP_077402685.1, WP_077399956.1, WP_077404404.1, WP_077406384.1